Vesicle trafficking > post-Golgi trafficking > clathrin coated vesicle (CCV) machinery > clathrin triskelion structure > heavy chain
Acer truncatum, MapMan bin assignment (PLAZA 5.0)

Identifier: 22.3.1.1.1
Parent bin: Vesicle trafficking > post-Golgi trafficking > clathrin coated vesicle (CCV) machinery > clathrin triskelion structure

Genes assigned to this bin (1):
- Atru.chr12.70
